Phosphate and sulfur in Herpetosiphon geysericola DSM 7119
Subsystem of EMBL GEMs Herpetosiphon geysericola DSM 7119, a genome-scale metabolic model of Herpetosiphon geysericola DSM 7119. It holds 7 reactions and 1 gene.
The model file names no subsystems; reactions are grouped by the subsystem or pathway that their identifiers have in BiGG, VMH, KEGG or MetaCyc, so a group may be only a fragment of its pathway.

1. FMN dependent monooxygenase  ethanesulfonate
   O2 + Ethanesulfonate + Flavin mononucleotide reduced => Acetaldehyde + FMN + H+ + H2O + Sulfite  (cytosol)
   Genes: WP_054533035.1

2. FmnRD dependent monooxygenase  methanesulfonate
   Methanesulfonate + O2 + Flavin mononucleotide reduced => Formaldehyde + FMN + H+ + H2O + Sulfite  (cytosol)
   Genes: WP_054533035.1

3. FMN dependent monooxygenase  butanesulfonate
   O2 + Butanesulfonate + Flavin mononucleotide reduced => Butanal + FMN + H+ + H2O + Sulfite  (cytosol)
   Genes: WP_054533035.1

4. FMN dependent monooxygenase  hexanesulfonate
   O2 + Flavin mononucleotide reduced + Hexanesulfonate => FMN + H+ + H2O + Sulfite + Hexanal  (cytosol)
   Genes: WP_054533035.1

5. FMN dependent monooxygenase  taurine
   O2 + Taurine + Flavin mononucleotide reduced => FMN + H+ + H2O + Sulfite + Aminoacetaldehyde  (cytosol)
   Genes: WP_054533035.1

6. FMN dependent monooxygenase  sulfoacetate
   O2 + Flavin mononucleotide reduced + Sulfoacetate => FMN + Glyoxylate + H+ + H2O + Sulfite  (cytosol)
   Genes: WP_054533035.1

7. FMN dependent monooxygenase  isethionate
   O2 + Flavin mononucleotide reduced + Isethionate => FMN + Glycolaldehyde + H+ + H2O + Sulfite  (cytosol)
   Genes: WP_054533035.1